Protein lipoylation via endogenous pathway in Hyphomonas atlantica

Class: Protein modification. Proteins placed by automatic annotation (unreviewed entries).

Sub-pathway: protein N(6)-(lipoyl)lysine from octanoyl-[acyl-carrier-protein]
Step 1 of 2: lipoyl(octanoyl) transferase (EC 2.3.1.181). Genes: lipB (HY36_03570, A0A059E1S4)
  octanoyl-[ACP] + L-lysyl-[protein] = N(6)-octanoyl-L-lysyl-[protein] + holo-[ACP] + H(+) [RHEA:17665]
Step 2 of 2: lipoyl synthase (EC 2.8.1.8). Genes: lipA (HY36_11190, A0A059DXA6)
  [[Fe-S] cluster scaffold protein carrying a second [4Fe-4S](2+) cluster] + N(6)-octanoyl-L-lysyl-[protein] + 2 oxidized [2Fe-2S]-[ferredoxin] + 2 S-adenosyl-L-methionine + 4 H(+) = [[Fe-S] cluster scaffold protein] + N(6)-[(R)-dihydrolipoyl]-L-lysyl-[protein] + 4 Fe(3+) + 2 hydrogen sulfide + 2 5'-deoxyadenosine + 2 L-methionine + 2 reduced [2Fe-2S]-[ferredoxin] [RHEA:16585]
